Glycogen biosynthesis in Daphnia magna

Class: Glycan biosynthesis. Proteins placed by automatic annotation (unreviewed entries).

Member: glycogen(starch) synthase (EC 2.4.1.11). Genes: D0UR73, APZ42_031388 (A0A164MVF8)
  [(1->4)-alpha-D-glucosyl](n) + UDP-alpha-D-glucose = [(1->4)-alpha-D-glucosyl](n+1) + UDP + H(+) [RHEA:18549]
Member: UTP--glucose-1-phosphate uridylyltransferase (EC 2.7.7.9). Genes: APZ42_010943 (A0A0P5WL37)
  alpha-D-glucose 1-phosphate + UTP + H(+) = UDP-alpha-D-glucose + diphosphate [RHEA:19889]
